# Efferocytosis - Neogale vison (American mink)
KEGG pathway nvs04148
Organism: Neogale vison (American mink) (Eukaryotes > Animals > Mammals > Carnivora)
The steps and any description are KEGG's general ones. This genome's genes are matched to them by orthology.
Class: Cellular Processes > Transport and catabolism

[Interactions and regulation (reference wiring, genes placed by orthology)]
  CASP3 activates XKR8 group (XKR8, XKR9, XKR6, XKR4, XKR7).
  CASP3 inhibits ATP8A1 group (ATP8A1, ATP8A2, ATP11C, ATP11A, ATP11B, 122907411 [DRS2]).
  XKR8 group binds BSG.
  XKR8 group changes state to Phosphatidylserine.
  Phosphatidylserine binds MFGE8, GAS6, PROS1, ADGRB1, TIMD4/HAVCR1/HAVCR2 and STAB1/STAB2.
  MFGE8 binds ITGAV.
  ITGAV binds ITGB3/ITGB5.
  ITGB3/ITGB5 binds PTK2.
  PTK2 phosphorylates BCAR1.
  BCAR1 binds CRKL/CRK.
  CRKL/CRK activates DOCK1 by binding.
  DOCK1 activates RAC1.
  RAC1 activates ABCA1.
  GAS6 binds MERTK, AXL and TYRO3.
  MERTK indirectly activates MAPK3/MAPK1.
  MAPK3/MAPK1 indirectly induces expression of PTGS2 and ATP2A1/ATP2A2/ATP2A3.
  PTGS2 indirectly activates Prostaglandin E2.
  Prostaglandin E2 activates PTGER2/PTGER4.
  PTGER2/PTGER4 indirectly activates CREB1.
  CREB1 induces expression of TGFB1.
  ATP2A1/ATP2A2/ATP2A3 indirectly inhibits CAMK2D group (CAMK2D, CAMK2A, CAMK2G, CAMK2B).
  CAMK2D group phosphorylates MAPK12 group (MAPK12, MAPK11, MAPK13, MAPK14).
  MAPK12 group phosphorylates MAPKAPK2.
  MAPKAPK2 changes state to ALOX5 (phosphorylation).
  AXL binds ELMO1.
  ELMO1 binds DOCK1.
  TYRO3 binds ELMO1.
  PROS1 binds MERTK and TYRO3.
  ADGRB1 binds ELMO1.
  TIMD4/HAVCR1/HAVCR2 activates RAC1.
  STAB1/STAB2 binds GULP1.
  GULP1 activates RAC1.
  ATP8A1 group binds CDC50B/CDC50A/122910048 [TMEM30].
  ATP8A1 group changes state to Phosphatidylserine.
  ATP binds P2RY2/P2RY6/P2RY12.
  UTP binds P2RY2/P2RY6/P2RY12.
  Sphingosine 1-phosphate binds S1PR1.
  S1PR1 activates NFATC2 group (NFATC2, NFATC1, NFATC3, NFATC4).
  NFATC2 group induces expression of HIF1A/ARNT.
  HIF1A/ARNT induces expression of EPO.
  EPO binds EPOR.
  EPOR activates JAK2.
  JAK2 phosphorylates MAPK3/MAPK1.
  MAPK3/MAPK1 activates CEBPB.
  CEBPB induces expression of PPARG.
  PPARG binds RXRA.
  PPARG induces expression of MERTK, GAS6, MFGE8 and CD36.
  CX3CL1 binds CX3CR1.
  CX3CR1 indirectly induces expression of MERTK.
  THBS1 binds CD36.
  CD36 indirectly activates MAP2K1/MAP2K2.
  MAP2K1/MAP2K2 phosphorylates MAPK3/MAPK1.
  ANO6 group (ANO6, ANO3, ANO4, ANO5, ANO7, ANO9) changes state to Phosphatidylserine.
  CALR binds LRP1 and C1QA/C1QB/C1QC.
  C1QA/C1QB/C1QC binds LRP1 and SCARF1.
  LRP1 binds GULP1.
  SCARF1 binds GULP1.
  CD47 binds 122915384 [SIRPA_B1_G] group (122915384 [SIRPA_B1_G], 122915385 [SIRPA_B1_G], 122915614 [SIRPA_B1_G], 122915616 [SIRPA_B1_G], 122915617 [SIRPA_B1_G], 122915618 [SIRPA_B1_G], 122915619 [SIRPA_B1_G], 122915620 [SIRPA_B1_G], 122916196 [SIRPA_B1_G]).
  122915384 [SIRPA_B1_G] group activates PTPN6, PTPN11, SIGLEC10 and PECAM1.
  SIGLEC10 activates PTPN6 and PTPN11.
  PECAM1 activates PTPN6.
  CD24 group (CD24, 122890142 [CD24], 122896913 [CD24], 122897230 [CD24], 122897238 [CD24], 122910126 [CD24]) binds SIGLEC10.
  PECAM1 binds PECAM1.
  ADAM17/ADAM10/ADAM9 inhibits MERTK.
  MEGF10/MEGF11 binds C1QA/C1QB/C1QC and GULP1.
  RAB5A/RAB5B/RAB5C binds TGFBRAP1 group (TGFBRAP1, VPS8, VPS11, VPS16, VPS18, VPS33A).
  S-Adenosyl-L-methionine activates DNMT3A/DNMT3B.
  DNMT3A/DNMT3B indirectly inhibits DUSP4 group (DUSP4, DUSP16, DUSP5, DUSP7, DUSP8, DUSP2).
  DUSP4 group inhibits MAPK3/MAPK1.
  NAD+ activates SIRT1.
  SIRT1 activates PBX1.
  PBX1 induces expression of IL10.
  SLC66A1 changes state to L-Arginine.
  VPS11 group (VPS11, VPS16, VPS18, VPS33A, VPS39, VPS41) binds RAB7A/RAB7B.
  LIPA activates NR1H3/NR1H2 and PPARD/PPARG.
  NR1H3/NR1H2 induces expression of 122907757 [ALOX15], ABCA1 and TGFB1.
  PLA2G15 activates PPARD/PPARG.

[Genes]
  ATP8A1 (122889136): phospholipid-transporting ATPase IA isoform X1 [K14802; EC 7.6.2.1]
  CAMK2D (122889234): calcium/calmodulin-dependent protein kinase type II subunit delta isoform X1 [K04515; EC 2.7.11.17]
  XKR6 (122889698): XK-related protein 6 [K26811]
  ADAM9 (122889870): disintegrin and metalloproteinase domain-containing protein 9 [K06834; EC 3.4.24.-]
  DUSP4 (122889955): dual specificity protein phosphatase 4 [K04459; EC 3.1.3.16, 3.1.3.48]
  CASP3 (122889990): caspase-3 [K02187; EC 3.4.22.56]
  122890142: CD24 antigen [K06469]
  STAB2 (122891117): stabilin-2 [K19013]
  CPT1B (122891358): carnitine O-palmitoyltransferase 1, muscle isoform [K19523; EC 2.3.1.21]
  ANO4 (122891580): anoctamin-4 isoform X1 [K19499]
  ANO6 (122891683): anoctamin-6 isoform X1 [K19500]
  LRP1 (122891843): prolow-density lipoprotein receptor-related protein 1 [K04550]
  MAPK12 (122891909): mitogen-activated protein kinase 12 isoform X1 [K04441; EC 2.7.11.24]
  PTPN6 (122891921): tyrosine-protein phosphatase non-receptor type 6 isoform X1 [K05697; EC 3.1.3.48]
  MAPK11 (122891975): mitogen-activated protein kinase 11 [K04441; EC 2.7.11.24]
  MEGF10 (122892198): multiple epidermal growth factor-like domains protein 10 [K24068]
  DUSP16 (122892324): dual specificity protein phosphatase 16 [K04459; EC 3.1.3.16, 3.1.3.48]
  RAB5B (122892414): ras-related protein Rab-5B [K07888]
  PLA2G6 (122892626): 85/88 kDa calcium-independent phospholipase A2 isoform X1 [K16343; EC 3.1.1.4]
  TYRO3 (122892916): tyrosine-protein kinase receptor TYRO3 [K05116; EC 2.7.10.1]
  CDC50B (122892919): cell cycle control protein 50B [K26935]
  MAP2K1 (122892965): dual specificity mitogen-activated protein kinase kinase 1 [K04368; EC 2.7.12.2]
  MEGF11 (122892966): multiple epidermal growth factor-like domains protein 11 isoform X1 [K24068]
  ADAM10 (122893415): disintegrin and metalloproteinase domain-containing protein 10 [K06704; EC 3.4.24.81]
  MFGE8 (122893446): lactadherin [K17253]
  VPS18 (122893492): vacuolar protein sorting-associated protein 18 homolog [K20181]
  HAVCR1 (122893553): hepatitis A virus cellular receptor 1 isoform X1 [K20413]
  TIMD4 (122893569): T-cell immunoglobulin and mucin domain-containing protein 4 isoform X1 [K26936]
  NFATC4 (122893622): nuclear factor of activated T-cells, cytoplasmic 4 isoform X1 [K17334]
  PTGER2 (122893685): prostaglandin E2 receptor EP2 subtype [K04259]
  GPR132 (122894069): probable G-protein coupled receptor 132 [K08426]
  CAMK2A (122894107): calcium/calmodulin-dependent protein kinase type II subunit alpha isoform X1 [K04515; EC 2.7.11.17]
  ARG2 (122894129): arginase-2, mitochondrial isoform X1 [K01476; EC 3.5.3.1]
  HIF1A (122894188): hypoxia-inducible factor 1-alpha [K08268]
  THBS1 (122894202): thrombospondin-1 [K16857]
  VPS39 (122894360): vam6/Vps39-like protein [K20183]
  PTGER4 (122894832): prostaglandin E2 receptor EP4 subtype [K04261]
  MAPK3 (122895342): mitogen-activated protein kinase 3 [K04371; EC 2.7.11.24]
  EPO (122895703): LOW QUALITY PROTEIN: erythropoietin [K05437]
  RAC1 (122895963): ras-related C3 botulinum toxin substrate 1 isoform X1 [K04392]
  ATP2A1 (122895969): sarcoplasmic/endoplasmic reticulum calcium ATPase 1 [K05853; EC 7.2.2.10]
  122896913: CD24 antigen [K06469]
  122897230: CD24 antigen [K06469]
  122897238: CD24 antigen [K06469]
  ATP11C (122897426): phospholipid-transporting ATPase IG isoform X1 [K26934; EC 7.6.2.1]
  CD24 (122898527): signal transducer CD24 [K06469]
  C1QA (122898607): complement C1q subcomponent subunit A [K03986]
  C1QC (122898608): complement C1q subcomponent subunit C [K03988]
  C1QB (122898609): complement C1q subcomponent subunit B [K03987]
  ARG1 (122899196): arginase-1 isoform X1 [K01476; EC 3.5.3.1]
  SLC66A1 (122899519): lysosomal amino acid transporter 1 homolog isoform X1 [K23678]
  XKR8 (122899644): XK-related protein 8 [K26813]
  SLC2A1 (122899844): solute carrier family 2, facilitated glucose transporter member 1 [K07299]
  S1PR1 (122900251): sphingosine 1-phosphate receptor 1 [K04288]
  122900338: monocarboxylate transporter 1-like [K08179]
  122900339: monocarboxylate transporter 1 [K08179]
  ARNT (122900431): aryl hydrocarbon receptor nuclear translocator isoform X1 [K09097]
  LIPA (122900650): lysosomal acid lipase/cholesteryl ester hydrolase isoform X1 [K01052; EC 3.1.1.13]
  CH25H (122900657): cholesterol 25-hydroxylase [K10223; EC 1.14.99.38]
  SIRT1 (122900725): NAD-dependent protein deacetylase sirtuin-1 isoform X1 [K11411; EC 2.3.1.286]
  CAMK2G (122900805): calcium/calmodulin-dependent protein kinase type II subunit gamma isoform X1 [K04515; EC 2.7.11.17]
  ALOX5 (122900884): polyunsaturated fatty acid 5-lipoxygenase [K00461; EC 1.13.11.34]
  DUSP5 (122901106): dual specificity protein phosphatase 5 [K04459; EC 3.1.3.16, 3.1.3.48]
  CASP7 (122901125): caspase-7 isoform X1 [K04397; EC 3.4.22.60]
  DOCK1 (122901212): dedicator of cytokinesis protein 1 isoform X1 [K13708]
  ANO7 (122901801): anoctamin-7 [K19501]
  HAVCR2 (122902030): hepatitis A virus cellular receptor 2 [K20414]
  GULP1 (122902103): PTB domain-containing engulfment adapter protein 1 isoform X1 [K23285]
  CREB1 (122902244): cyclic AMP-responsive element-binding protein 1 isoform X1 [K05870]
  RAB17 (122902452): ras-related protein Rab-17 [K07909]
  ITGAV (122902666): integrin alpha-V [K06487]
  NFATC1 (122902796): nuclear factor of activated T-cells, cytoplasmic 1 isoform X1 [K04446]
  VPS33A (122903051): vacuolar protein sorting-associated protein 33A [K20182]
  CRKL (122903191): crk-like protein [K04438]
  MAPK1 (122903200): mitogen-activated protein kinase 1 [K04371; EC 2.7.11.24]
  PTPN11 (122903412): tyrosine-protein phosphatase non-receptor type 11 isoform X1 [K07293; EC 3.1.3.48]
  ATP2A2 (122903443): sarcoplasmic/endoplasmic reticulum calcium ATPase 2 [K05853; EC 7.2.2.10]
  ADGRB1 (122904266): adhesion G protein-coupled receptor B1 [K04596]
  PTK2 (122904271): focal adhesion kinase 1 isoform X1 [K05725; EC 2.7.10.2]
  XKR9 (122904524): XK-related protein 9 [K26814]
  XKR4 (122904591): XK-related protein 4 [K26811]
  VPS41 (122904626): vacuolar protein sorting-associated protein 41 homolog [K20184]
  CAMK2B (122904673): calcium/calmodulin-dependent protein kinase type II subunit beta isoform X1 [K04515; EC 2.7.11.17]
  CD36 (122904760): platelet glycoprotein 4 [K06259]
  ELMO1 (122904984): engulfment and cell motility protein 1 isoform X1 [K12366]
  CDC50A (122905383): LOW QUALITY PROTEIN: cell cycle control protein 50A [K26935]
  SPHK1 (122905958): sphingosine kinase 1 isoform X1 [K04718; EC 2.7.1.91]
  PECAM1 (122906077): platelet endothelial cell adhesion molecule isoform X1 [K06471]
  ITGB3 (122906101): integrin beta-3 [K06493]
  RAB5C (122906201): ras-related protein Rab-5C [K07889]
  SCARF1 (122906348): scavenger receptor class F member 1 isoform X1 [K24318]
  CRK (122906356): adapter molecule crk isoform X1 [K04438]
  SGK1 (122906460): serine/threonine-protein kinase Sgk1 isoform X1 [K13302; EC 2.7.11.1]
  ATP2A3 (122906818): sarcoplasmic/endoplasmic reticulum calcium ATPase 3 isoform X1 [K05853; EC 7.2.2.10]
  ATP8A2 (122906949): phospholipid-transporting ATPase IB [K14802; EC 7.6.2.1]
  ATP11A (122907253): phospholipid-transporting ATPase IH isoform X1 [K26934; EC 7.6.2.1]
  GAS6 (122907267): growth arrest-specific protein 6 [K05464]
  122907411: phospholipid-transporting ATPase IB-like [K14802; EC 7.6.2.1]
  122907757: polyunsaturated fatty acid lipoxygenase ALOX15 [K00460; EC 1.13.11.33]
  PROS1 (122908413): vitamin K-dependent protein S [K03908]
  CD47 (122908481): leukocyte surface antigen CD47 isoform X1 [K06266]
  P2RY12 (122908611): P2Y purinoceptor 12 [K04298]
  ATP11B (122908730): phospholipid-transporting ATPase IF isoform X1 [K26934; EC 7.6.2.1]
  VPS8 (122908767): vacuolar protein sorting-associated protein 8 homolog isoform X1 [K20178]
  ITGB5 (122908860): integrin beta-5 [K06588]
  RAB5A (122909015): ras-related protein Rab-5A [K07887]
  CX3CR1 (122909064): CX3C chemokine receptor 1 [K04192]
  RAB7A (122909146): ras-related protein Rab-7a [K07897; EC 3.6.5.2]
  PPARG (122909195): peroxisome proliferator-activated receptor gamma isoform X1 [K08530]
  STAB1 (122909356): stabilin-1 [K19020]
  DUSP7 (122909369): dual specificity protein phosphatase 7 [K04459; EC 3.1.3.16, 3.1.3.48]
  CALR (122909675): calreticulin [K08057]
  EPOR (122909708): erythropoietin receptor [K05079]
  MAP2K2 (122909871): dual specificity mitogen-activated protein kinase kinase 2 [K04369; EC 2.7.12.2]
  BSG (122909988): basigin [K06535]
  122910048: cell cycle control protein 50 [K26935]
  MAPK13 (122910068): mitogen-activated protein kinase 13 isoform X1 [K04441; EC 2.7.11.24]
  MAPK14 (122910086): mitogen-activated protein kinase 14 isoform X1 [K04441; EC 2.7.11.24]
  122910115: cytochrome b-c1 complex subunit Rieske, mitochondrial-like [K00411; EC 7.1.1.8]
  122910126: CD24 antigen [K06469]
  PPARD (122910194): peroxisome proliferator-activated receptor delta [K04504]
  BCAR1 (122911232): breast cancer anti-estrogen resistance protein 1 isoform X1 [K05726]
  NFATC3 (122911312): nuclear factor of activated T-cells, cytoplasmic 3 isoform X1 [K17333]
  PLA2G15 (122911315): phospholipase A2 group XV isoform X1 [K06129; EC 3.1.1.5]
  CX3CL1 (122911416): fractalkine [K05508]
  122911488: cytochrome b-c1 complex subunit Rieske, mitochondrial [K00411; EC 7.1.1.8]
  SIGLEC10 (122911752): sialic acid-binding Ig-like lectin 10 isoform X1 [K06749]
  NR1H2 (122911788): oxysterols receptor LXR-beta isoform X1 [K08535]
  CPT1C (122911809): carnitine O-palmitoyltransferase 1, brain isoform isoform X1 [K19524; EC 2.3.1.21]
  SPHK2 (122911860): sphingosine kinase 2 isoform X1 [K04718; EC 2.7.1.91]
  AXL (122912059): tyrosine-protein kinase receptor UFO isoform X1 [K05115; EC 2.7.10.1]
  TGFB1 (122912064): transforming growth factor beta-1 proprotein isoform X1 [K13375]
  VPS11 (122912353): vacuolar protein sorting-associated protein 11 homolog [K20179]
  PANX1 (122912481): pannexin-1 [K03443]
  P2RY6 (122912605): P2Y purinoceptor 6 [K04272]
  P2RY2 (122912606): P2Y purinoceptor 2 [K04269]
  ANO5 (122912788): anoctamin-5 [K19480]
  ANO3 (122912793): anoctamin-3 isoform X1 [K19498]
  NR1H3 (122912893): oxysterols receptor LXR-alpha isoform X1 [K08536]
  ANO9 (122913212): anoctamin-9 isoform X1 [K19503]
  DUSP8 (122913242): dual specificity protein phosphatase 8 [K04459; EC 3.1.3.16, 3.1.3.48]
  CPT1A (122913275): carnitine O-palmitoyltransferase 1, liver isoform isoform X1 [K08765; EC 2.3.1.21]
  MERTK (122915094): tyrosine-protein kinase Mer [K05117; EC 2.7.10.1]
  DNMT3A (122915260): DNA (cytosine-5)-methyltransferase 3A isoform X1 [K17398; EC 2.1.1.37]
  ODC1 (122915316): ornithine decarboxylase [K01581; EC 4.1.1.17]
  ADAM17 (122915325): disintegrin and metalloproteinase domain-containing protein 17 isoform X1 [K06059; EC 3.4.24.86]
  122915384: signal-regulatory protein beta-1-like [K06551]
  122915385: signal-regulatory protein beta-1-like [K06551]
  XKR7 (122915594): XK-related protein 7 [K26811]
  122915614: signal-regulatory protein beta-1-like isoform X1 [K06551]
  122915616: signal-regulatory protein beta-1-like [K06551]
  122915617: signal-regulatory protein beta-1-like [K06551]
  122915618: signal-regulatory protein beta-1-like [K06551]
  122915619: signal-regulatory protein beta-1-like isoform X1 [K06551]
  122915620: signal-regulatory protein beta-1-like [K06551]
  DUSP2 (122915770): dual specificity protein phosphatase 2 [K04459; EC 3.1.3.16, 3.1.3.48]
  NFATC2 (122915966): nuclear factor of activated T-cells, cytoplasmic 2 [K17332]
  CEBPB (122915979): CCAAT/enhancer-binding protein beta [K10048]
  DNMT3B (122916161): DNA (cytosine-5)-methyltransferase 3B isoform X1 [K17398; EC 2.1.1.37]
  122916196: tyrosine-protein phosphatase non-receptor type substrate 1-like isoform X1 [K06551]
  VPS16 (122916207): vacuolar protein sorting-associated protein 16 homolog [K20180]
  122916352: arginase-2, mitochondrial-like [K01476; EC 3.5.3.1]
  TGFBRAP1 (122916406): transforming growth factor-beta receptor-associated protein 1 [K20177]
  RXRA (122917108): retinoic acid receptor RXR-alpha isoform X1 [K08524]
  RAB14 (122917301): ras-related protein Rab-14 [K07881]
  ABCA1 (122917384): phospholipid-transporting ATPase ABCA1 [K05641]
  JAK2 (122917753): tyrosine-protein kinase JAK2 [K04447; EC 2.7.10.2]
  IL10 (122918166): interleukin-10 [K05443]
  PBX1 (122918397): pre-B-cell leukemia transcription factor 1 isoform X1 [K09355]
  PTGS2 (122918633): prostaglandin G/H synthase 2 [K11987; EC 1.14.99.1]
  MAPKAPK2 (122918746): MAP kinase-activated protein kinase 2 [K04443; EC 2.7.11.1]
  RAB7B (122918854): ras-related protein Rab-7b [K07898]

[Compounds on the reference map, across all species]
ATP; NAD+; S-Adenosyl-L-methionine; D-Glucose; L-Arginine; L-Methionine; UTP; L-Ornithine; Putrescine; Fatty acid; (S)-Lactate; Cholesterol; Prostaglandin E2; Cholesterol ester; Phosphatidylserine; 1-Acyl-sn-glycero-3-phosphocholine; Sphingosine 1-phosphate; Lipoxin A4; 25-Hydroxycholesterol; Cholest-5-ene-3beta,26-diol; Resolvin D1

[Related pathways]
  Glycolysis / Gluconeogenesis; Autophagy - animal; Phagocytosis
